Organism: Marinobacterium halophilum. Proteins placed by automatic annotation (unreviewed entries).

Sub-pathway: FAD from FMN
Step 1 of 1: FAD synthase (EC 2.7.7.2); riboflavin kinase (EC 2.7.1.26). Genes: CLV44_10815 (A0A2P8EXU8)
  FMN + ATP + H(+) = FAD + diphosphate [RHEA:17237]
  riboflavin + ATP = FMN + ADP + H(+) [RHEA:14357]

Pathway: FAD biosynthesis (cofactor biosynthesis) in Marinobacterium halophilum.
